Phytohormone action > brassinosteroid > conjugation and degradation > brassinosteroid hydroxylase (CYP72C)
Cardamine hirsuta, MapMan bin assignment (PLAZA 5.0)

Identifier: 11.3.3.3
Parent bin: Phytohormone action > brassinosteroid > conjugation and degradation

Genes assigned to this bin (1):
- CARHR017590
